1737.6 (emmamglass/ProbioticsAndWomensHealth): Streptomycin biosynthesis
Organism: Paraclostridium tenue
3 reactions and 9 genes.
The model file names no subsystems; reactions are grouped by the subsystem or pathway that their identifiers have in BiGG, VMH, KEGG or MetaCyc, so a group may be only a fragment of its pathway.
The model names genes by KEGG entries, such as jas:FJQ89_01375. These are probably homologs, not this organism's own genes.

reaction | equation | compartment | EC | gene rule | PMID
Hexokinase | D-Glucose + ATP <=> D-glucose-6-phosphate + ADP + H+ | cytosol | 2.7.1.1, 2.7.1.2 | jas:FJQ89_01375 or upv:EJN92_03410 or fmo:C4N19_01680 or bce:BC0441 or myl:C3E77_01360 or psor:RSJ16_15170 or cbe:Cbei_4565 | -
myo-Inositol:NAD+ 2-oxidoreductase | L-Inositol + NAD <=> 2-Inosose + NADH + H+ | cytosol | 1.1.1.18 | abae:CL176_02670 | -
dTDP-4-dehydro-6-deoxy-D-glucose 3,5-epimerase | dTDP-4-oxo-6-deoxy-D-glucose <=> dTDP-4-oxo-L-rhamnose | cytosol | 5.1.3.13 | sti:Sthe_0980 | -